A KEGG organism pathway
Organism: Lolium perenne (perennial ryegrass) (Eukaryotes > Plants > Monocots > Grass family)
The steps and any description are KEGG's general ones. This genome's genes are matched to them by orthology.

## Genes
127305152: DNA replication licensing factor MCM5 [K02209; EC 5.6.2.3]
127299264: DNA replication licensing factor MCM7 [K02210; EC 5.6.2.3]
127327107: DNA replication licensing factor MCM4 [K02212; EC 5.6.2.3]
127344245: DNA polymerase alpha catalytic subunit [K02320; EC 2.7.7.7]
127300726: DNA polymerase alpha subunit B [K02321]
127323149: DNA polymerase epsilon catalytic subunit A-like isoform X1 [K02324; EC 2.7.7.7]
127299184: DNA polymerase epsilon subunit B-like [K02325; EC 2.7.7.7]
127318421: DNA polymerase epsilon subunit B-like [K02325; EC 2.7.7.7]
127303066: DNA polymerase II subunit B4-like [K02326; EC 2.7.7.7]
127294805: DNA polymerase delta catalytic subunit [K02327; EC 2.7.7.7]
127297238: DNA polymerase delta subunit 2 [K02328]
127326264: DNA polymerase I A, chloroplastic-like isoform X1 [K02335; EC 2.7.7.7]
127336982: DNA polymerase I A, chloroplastic-like [K02335; EC 2.7.7.7]
127294988: DNA replication licensing factor MCM2 [K02540; EC 5.6.2.3]
127319183: DNA replication licensing factor MCM3 [K02541; EC 5.6.2.3]
127296841: DNA replication licensing factor MCM6 [K02542; EC 5.6.2.3]
127308369: uncharacterized protein LOC127308369 [K02684; EC 2.7.7.102]
127334369: DNA primase large subunit [K02685]
127343097: single-strand DNA-binding protein [K03111]
127341783: DNA polymerase delta subunit 3 [K03504]
127302456: uncharacterized protein [K03505]
127305492: proliferating cell nuclear antigen [K04802]
127293876: replication protein A 70 kDa DNA-binding subunit C [K07466]
127296499: replication protein A 70 kDa DNA-binding subunit B [K07466]
127305768: replication protein A 70 kDa DNA-binding subunit A [K07466]
127321173: replication protein A 70 kDa DNA-binding subunit C [K07466]
127342732: replication protein A 70 kDa DNA-binding subunit C [K07466]
127345391: replication protein A 70 kDa DNA-binding subunit C-like [K07466]
127347159: replication protein A 70 kDa DNA-binding subunit C-like [K07466]
127348046: replication protein A 70 kDa DNA-binding subunit A [K07466]
127342281: replication protein A 14 kDa subunit [K10740]
127342398: replication protein A 14 kDa subunit [K10740]
127336540: DNA replication ATP-dependent helicase/nuclease JHS1 isoform X1 [K10742; EC 5.6.2.3, 3.1.-.-]
127299786: ribonuclease H2 subunit A [K10743; EC 3.1.26.4]
127335253: ribonuclease H2 subunit B [K10744]
127307951: ribonuclease H2 subunit C [K10745]
127301569: DNA ligase 1-like [K10747; EC 6.5.1.1, 6.5.1.6, 6.5.1.7]
127295165: replication factor C subunit 1 [K10754]

This pathway is DNA replication - Lolium perenne (perennial ryegrass).
KEGG pathway lper03030
Class: Genetic Information Processing > Replication and repair
